1-deoxy-D-xylulose 5-phosphate biosynthesis in Spiribacter vilamensis

Class: Metabolic intermediate biosynthesis. Proteins placed by automatic annotation (unreviewed entries).

Sub-pathway: 1-deoxy-D-xylulose 5-phosphate from D-glyceraldehyde 3-phosphate and pyruvate
Step 1 of 1: 1-deoxy-D-xylulose-5-phosphate synthase (EC 2.2.1.7). Genes: dxs (EV698_0807, A0A4Q8CZU4)
  D-glyceraldehyde 3-phosphate + pyruvate + H(+) = 1-deoxy-D-xylulose 5-phosphate + CO2 [RHEA:12605]
